Acarbose and validamycin biosynthesis - Aquicella siphonis
KEGG pathway asip00525
Organism: Aquicella siphonis (Prokaryotes > Bacteria > other Gammaproteobacteria > Aquicella)
The steps and any description are KEGG's general ones. This genome's genes are matched to them by orthology.
Class: Metabolism > Biosynthesis of other secondary metabolites

[Reactions]
- D-Glucose 1-phosphate => dTDP-glucose. dTTP + D-Glucose 1-phosphate <=> Diphosphate + dTDP-glucose (R02328, EC 2.7.7.24). Catalysed by glucose-1-phosphate thymidylyltransferase: rmlA1 (AQUSIP_16380).
- dTDP-glucose => dTDP-4-oxo-6-deoxy-D-glucose. dTDP-glucose <=> dTDP-4-oxo-6-deoxy-D-glucose + H2O (R06513, EC 4.2.1.46). Catalysed by dTDP-glucose 4,6-dehydratase: rfbB (AQUSIP_16410).
